Pyrimidine biosynthesis in Chenggangzhangella methanolivorans CHL1

Genome GCF_019797865.1 (Alphaproteobacteria); 5 of 10 orthologous groups present.

- PyrB, Asparta (COG0540; Hte carbamoyltransferase, catalytic subunit): K6K41_RS26945 (WP_261403085.1, 317 aa)
- PyrD, Dihydroorotate dehydrogenase (COG0167; EC 1.3.5.2): K6K41_RS21460 (WP_261402191.1, 364 aa)
  (S)-dihydroorotate + a quinone = orotate + a quinol
- PyrF, Orotidine-5'-phosphate decarboxylase (COG0284; EC 4.1.1.23): K6K41_RS17725 (WP_261401613.1, 235 aa)
  orotidine 5'-phosphate + H(+) = UMP + CO2
- PyrH, Uridylate kinase (COG0528; EC 2.7.4.22): K6K41_RS26180 (WP_261402964.1, 239 aa)
  UMP + ATP = UDP + ADP
- Ndk, Nucleoside diphosphate kinase (COG0105; EC 2.7.4.6): K6K41_RS27760 (WP_261403203.1, 140 aa)
  (1) a ribonucleoside 5'-diphosphate + ATP = a ribonucleoside 5'-triphosphate + ADP. (2) a 2'-deoxyribonucleoside 5'-diphosphate + ATP = a 2'-deoxyribonucleoside 5'-triphosphate + ADP
Not found in this genome: PyrC (COG0418), AllB (COG0044), PyrE (COG0461), Adk (COG0563), PyrG (COG0504)
